Tetrahydrofolate interconversion in Roseinatronobacter thiooxidans

Class: One-carbon metabolism. Proteins placed by automatic annotation (unreviewed entries).

Member: glycine hydroxymethyltransferase (EC 2.1.2.1); D-alanine 2-hydroxymethyltransferase (EC 2.1.2.7). Genes: glyA (LY56_00584, A0A2W7QFG9)
  (6R)-5,10-methylene-5,6,7,8-tetrahydrofolate + glycine + H2O = (6S)-5,6,7,8-tetrahydrofolate + L-serine [RHEA:15481]
  (6R)-5,10-methylene-5,6,7,8-tetrahydrofolate + D-alanine + H2O = 2-methylserine + (6S)-5,6,7,8-tetrahydrofolate [RHEA:10064]
Member: methylenetetrahydrofolate reductase (NADH) (EC 1.5.1.54); methylenetetrahydrofolate reductase [NAD(P)H] (EC 1.5.1.20). Genes: LY56_00547 (A0A2W7S9M3)
  (6S)-5-methyl-5,6,7,8-tetrahydrofolate + NAD(+) = (6R)-5,10-methylene-5,6,7,8-tetrahydrofolate + NADH + H(+) [RHEA:19821]
Member: formate--tetrahydrofolate ligase (EC 6.3.4.3). Genes: fhs (LY56_01035, A0A2W7R5X0)
  (6S)-5,6,7,8-tetrahydrofolate + formate + ATP = (6R)-10-formyltetrahydrofolate + ADP + phosphate [RHEA:20221]
Member: methenyltetrahydrofolate cyclohydrolase (EC 3.5.4.9); methylenetetrahydrofolate dehydrogenase (NADP(+)) (EC 1.5.1.5). Genes: folD (LY56_01037, A0A2W7QQA1)
  (6R)-5,10-methenyltetrahydrofolate + H2O = (6R)-10-formyltetrahydrofolate + H(+) [RHEA:23700]
  (6R)-5,10-methylene-5,6,7,8-tetrahydrofolate + NADP(+) = (6R)-5,10-methenyltetrahydrofolate + NADPH [RHEA:22812]
